One subsystem of AGORA2 Ruminococcaceae bacterium D16, a genome-scale metabolic model of Ruminococcaceae bacterium D16, version 2.01: 11 reactions and 10 genes.

1. adenylsuccinate lyase, EC 4.3.2.2
   N6-(1,2-Dicarboxyethyl)-AMP <-> AMP + Fumarate  (cytosol)
   Genes: 552398.3.peg.774

2. adenylosuccinate lyase, EC 4.3.2.2
   (S)-2-[5-Amino-1-(5-phospho-D-ribosyl)imidazole-4-carboxamido]succinate <-> 5-Amino-1-(5-Phospho-D-ribosyl)imidazole-4-carboxamide + Fumarate  (cytosol)
   Genes: 552398.3.peg.774

3. Phosphoribosylaminoimidazolecarboxamide Formyltransferase, EC 2.1.2.3
   10-Formyltetrahydrofolate + 5-Amino-1-(5-Phospho-D-ribosyl)imidazole-4-carboxamide <-> 5-Formamido-1-(5-phospho-D-ribosyl)imidazole-4-carboxamide + 5,6,7,8-Tetrahydrofolate  (cytosol)
   Genes: 552398.3.2063_12.peg

4. IMP Cyclohydrolase, EC 2.1.2.3, 3.5.4.10
   H2O + IMP <-> 5-Formamido-1-(5-phospho-D-ribosyl)imidazole-4-carboxamide  (cytosol)
   Genes: 552398.3.2063_12.peg

5. Glutamine Phosphoribosyldiphosphate Amidotransferase, EC 2.4.2.14
   L-glutamine + H2O + 5-Phospho-alpha-D-ribose 1-diphosphate -> L-glutamate + Diphosphate + 5-Phospho-beta-D-ribosylamine  (cytosol)
   Genes: 552398.3.2068.peg or 552398.3.473.peg

6. phosphoribosylglycinamide synthetase, EC 6.3.4.13
   ATP + Glycine + 5-Phospho-beta-D-ribosylamine -> ADP + N1-(5-Phospho-D-ribosyl)glycinamide + H+ + phosphate  (cytosol)
   Genes: 552398.3.2062.peg

7. phosphoribosylglycinamide formyltransferase, irreversible, EC 2.1.2.2
   10-Formyltetrahydrofolate + N1-(5-Phospho-D-ribosyl)glycinamide -> N2-Formyl-N1-(5-phospho-D-ribosyl)glycinamide + H+ + 5,6,7,8-Tetrahydrofolate  (cytosol)
   Genes: 552398.3.2066_3.peg

8. Phosphoribosylformylglycinamidine Synthase, EC 6.3.5.3
   ATP + N2-Formyl-N1-(5-phospho-D-ribosyl)glycinamide + L-glutamine + H2O -> ADP + 2-(Formamido)-N1-(5-phospho-D-ribosyl)acetamidine + L-glutamate + H+ + phosphate  (cytosol)
   Genes: 552398.3.3008_5_6.peg or 552398.3.3008_5_6.peg

9. phosphoribosylaminoimidazole synthase, EC 6.3.3.1
   ATP + 2-(Formamido)-N1-(5-phospho-D-ribosyl)acetamidine -> ADP + 5-amino-1-(5-phospho-D-ribosyl)imidazole + 2 H+ + phosphate  (cytosol)
   Genes: 552398.3.2067_8.peg

10. Phosphoribosylaminoimidazole carboxylase, EC 4.1.1.21
   5-amino-1-(5-phospho-D-ribosyl)imidazole + ATP + Bicarbonate -> 5-amino-1-(5-phospho-D-ribosyl)imidazole-4-carboxylate + ADP + H+ + phosphate  (cytosol)
   Genes: 552398.3.2070_22.peg

11. phosphoribosylaminoimidazolesuccinocarboxamide synthase, EC 6.3.2.6
   5-amino-1-(5-phospho-D-ribosyl)imidazole-4-carboxylate + L-aspartate + ATP -> (S)-2-[5-Amino-1-(5-phospho-D-ribosyl)imidazole-4-carboxamido]succinate + ADP + H+ + phosphate  (cytosol)
   Genes: 552398.3.2069_10.peg

Subsystem: Purine synthesis